One subsystem of AGORA2 Proteus vulgaris CSUR P1868, a genome-scale metabolic model of Proteus vulgaris CSUR P1868, version 2.01: 5 reactions and 9 genes.
Reactions are grouped by the subsystem they have in other AGORA2 strains.

reaction | equation | compartment | EC | gene rule | PMID
Acetoacetyl Coenzyme A:Acetate Coa-Transferase | Acetoacetate + ATP + CoA => Acetoacetyl-CoA + AMP + Diphosphate | cytoplasm | 6.2.1.16 | unknown gene and (Proteus_vulgaris_CSUR_P1868__.RAST.CDS.319 or Proteus_vulgaris_CSUR_P1868__.RAST.CDS.1373 or Proteus_vulgaris_CSUR_P1868__.RAST.CDS.1629) | -
2-Oxobutanoate formate lyase | 2-Oxobutanoate + CoA => Formate + Propanoyl-CoA | cytoplasm | 2.3.1.54 | Proteus_vulgaris_CSUR_P1868__.RAST.CDS.975 or Proteus_vulgaris_CSUR_P1868__.RAST.CDS.2144 or Proteus_vulgaris_CSUR_P1868__.RAST.CDS.1459 | -
Phosphate acetyltransferase | phosphate + Propanoyl-CoA => CoA + Propanoyl phosphate | cytoplasm | 2.3.1.8 | Proteus_vulgaris_CSUR_P1868__.RAST.CDS.824 | -
Propionate kinase | ADP + Propanoyl phosphate <=> ATP + Propionate | cytoplasm | 2.7.2.1 | Proteus_vulgaris_CSUR_P1868__.RAST.CDS.823 | -
Acetate Coenzyme A Ligase (ADP-Forming) | ATP + CoA + Propionate => ADP + phosphate + Propanoyl-CoA | cytoplasm | 6.2.1.13 | unknown gene and Proteus_vulgaris_CSUR_P1868__.RAST.CDS.1257 | -

Subsystem: Propanoate metabolism